Carbohydrate-active enzymes of one genome, by CAZy family (locus or protein name [GenBank protein]).
Glycoside Hydrolases (GH) in 9 proteins; GlycosylTransferases (GT) in 4 proteins; Carbohydrate Esterases (CE) in 1 proteins; Carbohydrate-Binding Modules (CBM) in 2 proteins

GH1
  I7642_03865 [QVK06688.1]
GH13
  I7642_01080 [QVK07037.1]
  I7642_03450 [QVK06619.1]
GH31
  I7642_00895 [QVK07002.1]
GH38
  I7642_03880 [QVK06691.1]
GH65
  I7642_01075 [QVK07036.1]
GH170
  I7642_03860 [QVK06687.1]
GT2
  I7642_04130 [QVK06740.1]
  I7642_00565 [QVK06939.1]
  I7642_00570 [QVK06940.1]
GTnc
  I7642_03575 [QVK06640.1]
CE9
  I7642_02515 (NagA) [QVK06455.1]
CBM34+GH13
  I7642_01040 [QVK07029.1]
  I7642_01035 [QVK07028.1]

This is Mycoplasma mycoides subsp. capri 7730.